# kng1
Organism: Danio rerio

Receptors in cell-cell communication lists:
bdkrb1: listed by ConnectomeDB2025; inferred from the human pair; PMID 10422787, 34518695, 8063797, 9111052
bdkrb2: listed by ConnectomeDB2025; inferred from the human pair; PMID 34518695, 35132089, 8302267
gp1ba: listed by ConnectomeDB2025; inferred from the human pair; PMID 9269768
itgam.2: listed by ConnectomeDB2025; inferred from the human pair; PMID 10845911
itgb2: listed by ConnectomeDB2025; inferred from the human pair; PMID 10845911
ly6m5: listed by ConnectomeDB2025; inferred from the human pair; PMID 14764580
rxfp3.3a3: listed by ConnectomeDB2025; inferred from the human pair; PMID 14530218